Organism: Lactuca sativa
Source: MapMan bin assignment (PLAZA 5.0)

Genes assigned to this bin (4):
Lsat_1_v5_gn_5_53240, Lsat_1_v5_gn_1_118201, Lsat_1_v5_gn_6_83921, Lsat_1_v5_gn_8_68541

MapMan bin: RNA processing > messenger ribonucleoparticle (mRNP) export > TREX/THO mRNP trafficking complex > mRNA export adaptor activities > UAP56-associated factor (UIEF)
Identifier: 16.10.1.2.2
Parent bin: RNA processing > messenger ribonucleoparticle (mRNP) export > TREX/THO mRNP trafficking complex > mRNA export adaptor activities
